Glycolysis in Nostocoides jenkinsii Ben 74

Class: Carbohydrate degradation. Proteins placed by automatic annotation (unreviewed entries).

Sub-pathway: D-glyceraldehyde 3-phosphate and glycerone phosphate from D-glucose
Step 2 of 4: glucose-6-phosphate isomerase (EC 5.3.1.9). Genes: pgi (BN13_230004, A0A077M6D5)
  alpha-D-glucose 6-phosphate = beta-D-fructose 6-phosphate [RHEA:11816]
Step 3 of 4: diphosphate--fructose-6-phosphate 1-phosphotransferase (EC 2.7.1.90). Genes: pfp (BN13_610027, A0A077M9Z8)
  beta-D-fructose 6-phosphate + diphosphate = beta-D-fructose 1,6-bisphosphate + phosphate + H(+) [RHEA:13613]
Step 4 of 4: fructose-bisphosphate aldolase (EC 4.1.2.13). Genes: fba (BN13_810016, A0A077MFB5)
  beta-D-fructose 1,6-bisphosphate = D-glyceraldehyde 3-phosphate + dihydroxyacetone phosphate [RHEA:14729]

Sub-pathway: D-glyceraldehyde 3-phosphate from glycerone phosphate
Step 1 of 1: triose-phosphate isomerase (EC 5.3.1.1). Genes: tpiA (BN13_770012, A0A077MEZ9)
  D-glyceraldehyde 3-phosphate = dihydroxyacetone phosphate [RHEA:18585]

Sub-pathway: pyruvate from D-glyceraldehyde 3-phosphate
Step 2 of 5: phosphoglycerate kinase (EC 2.7.2.3). Genes: pgk (BN13_770013, A0A077MB47)
  (2R)-3-phosphoglycerate + ATP = (2R)-3-phospho-glyceroyl phosphate + ADP [RHEA:14801]
Step 3 of 5: phosphoglycerate mutase (2,3-diphosphoglycerate-dependent) (EC 5.4.2.11); phosphoglycerate mutase (2,3-diphosphoglycerate-independent) (EC 5.4.2.12). Genes: gpmA (BN13_670041, A0A077MAB9)
  (2R)-2-phosphoglycerate = (2R)-3-phosphoglycerate [RHEA:15901]
Step 4 of 5: phosphopyruvate hydratase (EC 4.2.1.11). Genes: eno (BN13_490015, A0A077MD67)
  (2R)-2-phosphoglycerate = phosphoenolpyruvate + H2O [RHEA:10164]
Step 5 of 5: pyruvate kinase (EC 2.7.1.40). Genes: pyk (BN13_190018, A0A077MCV9)
  pyruvate + ATP = phosphoenolpyruvate + ADP + H(+) [RHEA:18157]
